Drug metabolism in Capnocytophaga granulosa ATCC 51502
Subsystem of AGORA2 Capnocytophaga granulosa ATCC 51502, a genome-scale metabolic model of Capnocytophaga granulosa ATCC 51502, version 2.01. It holds 10 reactions and 4 genes.

- O2 [periplasm] + R788 (Fostamatinib) [periplasm] => CO2 [periplasm] + H+ [cytosol] + phosphate [cytosol] + R406 [periplasm]. Glycerone Phosphate Phosphohydrolase (Fostamatinib), periplasmatic, no gene assigned.
- Chloramphenicol + H+ + NADPH <=> H2O + NADP+ + Nitrosochloramphenicol in the cytosol. Chloramphenicol Microbiota nitroreduction, encoded by 641143.3.1055.peg or 641143.3.1456.peg.
- 4 H+ [cytosol] + 0.5 O2 [cytosol] + Ubiquinol-8 [cytosol] => H2O [cytosol] + 4 H+ [periplasm] + Ubiquinone-8 [cytosol]. Cytochrome Cbb3 oxidase (Ubiquinol), periplasmatic, no gene assigned.
- Clonazepam + 3 H+ + 3 NADPH <=> 7-Aminoclonazepam + 2 H2O + 3 NADP+ in the cytosol. Clonazepam Microbiota nitroreduction, encoded by 641143.3.1055.peg or 641143.3.1456.peg.
- Gemcitabine + H2O + H+ => 2,2-Difluorodeoxyuridine + Ammonium in the cytosol. Cytidine Deaminase (Gemcitabine), encoded by 641143.3.785.peg.
- H2O + Lactulose => D-Fructose + D-Galactose in the periplasm. B-Galactosidase (Lactulose), Extracellular, periplasmatic, no gene assigned.
- Menaquinol 8 [cytosol] + 2 Nitric oxide [periplasm] => H2O [periplasm] + Menaquinone 8 [cytosol] + Nitrous oxide [periplasm]. Nitric oxide reductase (Menaquinol), periplasmatic, no gene assigned.
- 3 H+ + 3 NADPH + Nitrazepam, Benzalin, Neozepam <=> 7-Amino Nitrozepam + 2 H2O + 3 NADP+ in the cytosol. Nitrazepam Microbiota nitroreduction, encoded by 641143.3.1055.peg or 641143.3.1456.peg.
- 2 Brivudine + O2 + 2 phosphate => 2 (E)-5-(2-Bromovinyl)Uracil + 2 alpha-D-Ribose 1-phosphate in the cytosol. Pyrimidine-Nucleoside Phosphorylase (Brivudine), encoded by 641143.3.1653_17.peg.
- phosphate + Sorivudine => (E)-5-(2-Bromovinyl)Uracil + alpha-D-Ribose 1-phosphate in the cytosol. Pyrimidine-Nucleoside Phosphorylase (Sorivudine), encoded by 641143.3.1653_17.peg.

Genes: 641143.3.1055.peg, 641143.3.1456.peg, 641143.3.785.peg, 641143.3.1653_17.peg